Nitrotoluene degradation - Pseudodesulfovibrio piezophilus
KEGG pathway dpi00633
Organism: Pseudodesulfovibrio piezophilus (Prokaryotes > Bacteria > Thermodesulfobacteriota > Pseudodesulfovibrio)
Genes are placed on KEGG's reference pathway by orthology. The organism may not use every step.
Class: Metabolism > Xenobiotics biodegradation and metabolism

Reactions
* 2,4-Diamino-6-nitrotoluene <=> 2,4-Diamino-6-hydroxylaminotoluene (R08034, EC 1.2.7.4). Catalysed by anaerobic carbon-monoxide dehydrogenase iron sulfur subunit: cooF (BN4_20191); anaerobic carbon-monoxide dehydrogenase catalytic subunit: cooS (BN4_11760), cooS (BN4_20190).
* 2,4-Diamino-6-hydroxylaminotoluene <=> 2,4,6-Triaminotoluene (R08035, EC 1.8.1.22). Catalysed by dissimilatory sulfite reductase alpha subunit: dsrA (BN4_12627); dissimilatory sulfite reductase beta subunit: dsrB (BN4_12628).
